Pathway: Glycine, serine and threonine metabolism - Corynebacterium urealyticum DSM 7111
KEGG pathway cua00260
Organism: Corynebacterium urealyticum DSM 7111 (Prokaryotes > Bacteria > Actinomycetota > Corynebacterium)
Genes are placed on KEGG's reference pathway by orthology. The organism may not use every step.
Class: Metabolism > Amino acid metabolism

Threonine biosynthesis, aspartate => homoserine => threonine (module M00018, complete in this genome):
(1) L-Aspartate => 4-Phospho-L-aspartate. ATP + L-Aspartate <=> ADP + 4-Phospho-L-aspartate (R00480, EC 2.7.2.4). Catalysed by aspartate kinase: lysC (CU7111_1821).
(2) 4-Phospho-L-aspartate => L-Aspartate 4-semialdehyde. L-Aspartate 4-semialdehyde + Orthophosphate + NADP+ <=> 4-Phospho-L-aspartate + NADPH + H+ (R02291, EC 1.2.1.11). Catalysed by aspartate-semialdehyde dehydrogenase: asd (CU7111_1820).
(3) L-Aspartate 4-semialdehyde <=> L-Homoserine. L-Homoserine + NAD+ <=> L-Aspartate 4-semialdehyde + NADH + H+ (R01773, EC 1.1.1.3). Catalysed by homoserine dehydrogenase: hom (CU7111_0683). Alternatively: L-Homoserine + NADP+ <=> L-Aspartate 4-semialdehyde + NADPH + H+ (R01775, EC 1.1.1.3). Catalysed by homoserine dehydrogenase: hom.
(4) L-Homoserine => O-Phospho-L-homoserine. ATP + L-Homoserine <=> ADP + O-Phospho-L-homoserine (R01771, EC 2.7.1.39). Catalysed by homoserine kinase: thrB (CU7111_0684).
(5) O-Phospho-L-homoserine => L-Threonine. O-Phospho-L-homoserine + H2O <=> L-Threonine + Orthophosphate (R01466, EC 4.2.3.1). Catalysed by threonine synthase: thrC (CU7111_1266).

Serine biosynthesis, glycerate-3P => serine (module M00020, complete in this genome):
(1) 3-Phospho-D-glycerate <=> 3-Phosphonooxypyruvate. 3-Phospho-D-glycerate + NAD+ <=> 3-Phosphonooxypyruvate + NADH + H+ (R01513, EC 1.1.1.95). Catalysed by D-3-phosphoglycerate dehydrogenase / 2-oxoglutarate reductase: serA (CU7111_0745).
(2) 3-Phosphonooxypyruvate <=> O-Phospho-L-serine. O-Phospho-L-serine + 2-Oxoglutarate <=> 3-Phosphonooxypyruvate + L-Glutamate (R04173, EC 2.6.1.52). Catalysed by phosphoserine aminotransferase: serC (CU7111_1502).
(3) O-Phospho-L-serine => L-Serine. O-Phospho-L-serine + H2O <=> L-Serine + Orthophosphate (R00582, EC 3.1.3.3). Catalysed by phosphoserine phosphatase: CU7111_1428.

Betaine biosynthesis, choline => betaine (module M00555, complete in this genome):
(1) Choline => Betaine aldehyde. Choline + Acceptor <=> Betaine aldehyde + Reduced acceptor (R01025, EC 1.1.99.1). Catalysed by choline dehydrogenase: betA (CU7111_0791).
(2) Betaine aldehyde => Betaine. Betaine aldehyde + NAD+ + H2O <=> Betaine + NADH + 2 H+ (R02565, EC 1.2.1.8). Catalysed by betaine-aldehyde dehydrogenase: gbsA (CU7111_0792). Alternatively: Betaine aldehyde + NADP+ + H2O <=> Betaine + NADPH + 2 H+ (R02566, EC 1.2.1.8). Catalysed by betaine-aldehyde dehydrogenase: gbsA.

Glycine cleavage system (module M00621, complete in this genome):
(1) Glycine + Lipoylprotein <=> [Protein]-S8-aminomethyldihydrolipoyllysine + CO2 (R03425, EC 1.4.4.2). Catalysed by glycine cleavage system P protein (glycine dehydrogenase): gcvP (CU7111_1732).
(2) [Protein]-S8-aminomethyldihydrolipoyllysine + Tetrahydrofolate <=> Dihydrolipoylprotein + 5,10-Methylenetetrahydrofolate + Ammonia (R04125, EC 2.1.2.10). Catalysed by glycine cleavage system T protein (aminomethyltransferase): gcvT (CU7111_1731).
(3) Dihydrolipoylprotein => Lipoylprotein. Dihydrolipoylprotein + NAD+ <=> Lipoylprotein + NADH + H+ (R03815, EC 1.8.1.4). Catalysed by dihydrolipoyl dehydrogenase: lpd (CU7111_1773).
(4) From the substrate of step 2: Glycine + Tetrahydrofolate => Ammonia + 5,10-Methylenetetrahydrofolate. Glycine + Tetrahydrofolate + NAD+ <=> 5,10-Methylenetetrahydrofolate + Ammonia + CO2 + NADH + H+ (R01221, EC 1.4.1.27). Catalysed by glycine cleavage system P protein (glycine dehydrogenase): gcvP; dihydrolipoyl dehydrogenase: lpd; glycine cleavage system T protein (aminomethyltransferase): gcvT; glycine cleavage system H protein: gcvH (CU7111_1730).

Further reactions:
* Glycine <=> L-Serine. 5,10-Methylenetetrahydrofolate + Glycine + H2O <=> Tetrahydrofolate + L-Serine (R00945, EC 2.1.2.1). Catalysed by glycine hydroxymethyltransferase: glyA (CU7111_0596).
* L-Serine => Pyruvate. L-Serine <=> Pyruvate + Ammonia (R00220, EC 4.3.1.19). Catalysed by threonine dehydratase: ilvA (CU7111_0720).
* L-Threonine => 2-Oxobutanoate. L-Threonine <=> 2-Oxobutanoate + Ammonia (R00996, EC 4.3.1.19). Catalysed by threonine dehydratase: ilvA.
* D-Serine <=> Pyruvate. D-Serine <=> Pyruvate + Ammonia (R00221, EC 4.3.1.18). Catalysed by D-serine dehydratase: dsdA (CU7111_1692).
* L-Serine => L-Tryptophan. L-Serine + Indoleglycerol phosphate <=> L-Tryptophan + D-Glyceraldehyde 3-phosphate + H2O (R02722, EC 4.2.1.20). Catalysed by tryptophan synthase alpha chain: trpA (CU7111_1145); tryptophan synthase beta chain: trpB (CU7111_1146).
* D-Glycerate => 2-Phospho-D-glycerate. D-Glycerate + ATP <=> 2-Phospho-D-glycerate + ADP (R08572, EC 2.7.1.165). Catalysed by glycerate 2-kinase: CU7111_1684.
* 2-Phospho-D-glycerate <=> 3-Phospho-D-glycerate (R01518, EC 5.4.2.11). Catalysed by 2,3-bisphosphoglycerate-dependent phosphoglycerate mutase: gpmA (CU7111_0220).

Modules complete in this genome:
* Serine biosynthesis, glycerate-3P => serine (M00020)
* Threonine biosynthesis, aspartate => homoserine => threonine (M00018)
* Betaine biosynthesis, choline => betaine (M00555)
* Glycine cleavage system (M00621)
